Tyrosine metabolism in Nocardia arizonensis W9405
Subsystem of EMBL GEMs Nocardia arizonensis W9405, a genome-scale metabolic model of Nocardia arizonensis W9405. It holds 4 reactions and 4 genes.
The model file names no subsystems; reactions are grouped by the subsystem or pathway that their identifiers have in BiGG, VMH, KEGG or MetaCyc, so a group may be only a fragment of its pathway.

1. 4 carboxy 2 hydroxymuconate 6 semialdehyde dehydrogenase (4C2HM6SADH), EC 1.2.1.60
   H2O + NAD+ + 2-Hydroxy-5-carboxymethylmuconate-Semialdehyde -> 2 H+ + NADH + 5-Carboxymethyl-2-hydroxymuconate  (cytosol)

2. 5 carboxymethyl 2 hydroxymuconate delta isomerase (5CM2HMUDI), EC 5.3.3.10
   5-Carboxymethyl-2-hydroxymuconate -> 5-Carboxy-2-oxohept-3-enedioate  (cytosol)

3. 2-hydroxyhepta-2,4-diene-1,7-dioate isomerase (HHDDI)
   2-Hydroxyhepta-2-4-dienedioate <-> 2-Oxohept-3-ene-1,7-dioate  (cytosol)
   Genes: WP_054811343.1 or WP_054814359.1

4. 2-oxo-hept-3-ene-1,7-dioate hydratase (OHEDH), EC 4.2.1.-
   H2O + 2-Oxohept-3-ene-1,7-dioate -> 2,4-Dihydroxyhept-2-enedioate  (cytosol)
   Genes: WP_054814361.1 or WP_054816631.1